# RNA biosynthesis > transcriptional regulation > B3  transcription factor superfamily > transcription factor (LAV-ABI3)

Organism: Elaeis guineensis
Source: MapMan bin assignment (PLAZA 5.0)

Genes assigned to this bin (3):
- p5.00_sc00018_p0191
- p5.00_sc00149_p0045
- p5.00_sc00163_p0020

Identifier: 15.5.5.5
Parent bin: RNA biosynthesis > transcriptional regulation > B3  transcription factor superfamily
